Pathway: Terpenoid backbone biosynthesis - Vicugna pacos (alpaca)
KEGG pathway vpc00900
Organism: Vicugna pacos (alpaca) (Eukaryotes > Animals > Mammals > Artiodactyla)
Genes are placed on KEGG's reference pathway by orthology. The organism may not use every step.
Class: Metabolism > Metabolism of terpenoids and polyketides

Terpenoids, also known as isoprenoids, are a large class of natural products consisting of isoprene (C5) units. There are two biosynthetic pathways, the mevalonate pathway and the non-mevalonate pathway or the MEP/DOXP pathway, for the terpenoid building blocks: isopentenyl diphosphate (IPP) and dimethylallyl diphosphate (DMAPP). The action of prenyltransferases then generates higher-order building blocks: geranyl diphosphate (GPP), farsenyl diphosphate (FPP), and geranylgeranyl diphosphate (GGPP), which are the precursors of monoterpenoids (C10), sesquiterpenoids (C15), and diterpenoids (C20), respectively. Condensation of these building blocks gives rise to the precursors of sterols (C30) and carotenoids (C40). The MEP/DOXP pathway is absent in higher animals and fungi, but in green plants the MEP/DOXP and mevalonate pathways co-exist in separate cellular compartments. The MEP/DOXP pathway, operating in the plastids, is responsible for the formation of essential oil monoterpenes and linalyl acetate, some sesquiterpenes, diterpenes, and carotenoids and phytol. The mevalonate pathway, operating in the cytosol, gives rise to triterpenes, sterols, and most sesquiterpenes.

## C5 isoprenoid biosynthesis, mevalonate pathway (module M00095, complete in this genome)
Step 1: Acetyl-CoA <=> Acetoacetyl-CoA. 2 Acetyl-CoA <=> CoA + Acetoacetyl-CoA (R00238, EC 2.3.1.9). Catalysed by acetyl-CoA C-acetyltransferase: ACAT1 (102528228), ACAT2 (102542741).
Step 2: Acetoacetyl-CoA + Acetyl-CoA => (S)-3-Hydroxy-3-methylglutaryl-CoA. (S)-3-Hydroxy-3-methylglutaryl-CoA + CoA <=> Acetyl-CoA + H2O + Acetoacetyl-CoA (R01978, EC 2.3.3.10). Catalysed by hydroxymethylglutaryl-CoA synthase: HMGCS2 (102528932), HMGCS1 (102538861).
Step 3: (S)-3-Hydroxy-3-methylglutaryl-CoA => (R)-Mevalonate. (R)-Mevalonate + CoA + 2 NADP+ <=> (S)-3-Hydroxy-3-methylglutaryl-CoA + 2 NADPH + 2 H+ (R02082, EC 1.1.1.34). Catalysed by hydroxymethylglutaryl-CoA reductase (NADPH): HMGCR (102543088).
Step 4: (R)-Mevalonate => (R)-5-Phosphomevalonate. ATP + (R)-Mevalonate <=> ADP + (R)-5-Phosphomevalonate (R02245, EC 2.7.1.36). Catalysed by mevalonate kinase: MVK (102535652).
Step 5: (R)-5-Phosphomevalonate => (R)-5-Diphosphomevalonate. ATP + (R)-5-Phosphomevalonate <=> ADP + (R)-5-Diphosphomevalonate (R03245, EC 2.7.4.2). Catalysed by phosphomevalonate kinase: PMVK (102527794).
Step 6: (R)-5-Diphosphomevalonate => Isopentenyl diphosphate. ATP + (R)-5-Diphosphomevalonate <=> ADP + Orthophosphate + Isopentenyl diphosphate + CO2 (R01121, EC 4.1.1.33). Catalysed by diphosphomevalonate decarboxylase: MVD (102539193).
Step 7: Isopentenyl diphosphate <=> Dimethylallyl diphosphate (R01123, EC 5.3.3.2). Catalysed by isopentenyl-diphosphate Delta-isomerase: IDI1 (102544370).

## C10-C20 isoprenoid biosynthesis, non-plant eukaryotes (module M00367, complete in this genome)
Step 1: Dimethylallyl diphosphate + Isopentenyl diphosphate => Geranyl diphosphate. Dimethylallyl diphosphate + Isopentenyl diphosphate <=> Diphosphate + Geranyl diphosphate (R01658, EC 2.5.1.1). Catalysed by farnesyl diphosphate synthase: FDPS (102542102); geranylgeranyl diphosphate synthase, type III: GGPS1 (102544907).
Step 2: Geranyl diphosphate + Isopentenyl diphosphate => trans,trans-Farnesyl diphosphate. Geranyl diphosphate + Isopentenyl diphosphate <=> Diphosphate + trans,trans-Farnesyl diphosphate (R02003, EC 2.5.1.10). Catalysed by farnesyl diphosphate synthase: FDPS; geranylgeranyl diphosphate synthase, type III: GGPS1.
Step 3: trans,trans-Farnesyl diphosphate + Isopentenyl diphosphate => Geranylgeranyl diphosphate. trans,trans-Farnesyl diphosphate + Isopentenyl diphosphate <=> Diphosphate + Geranylgeranyl diphosphate (R02061, EC 2.5.1.29). Catalysed by geranylgeranyl diphosphate synthase, type III: GGPS1.

## Further reactions
trans,trans-Farnesyl diphosphate => ditrans,polycis-Polyprenyl diphosphate. trans,trans-Farnesyl diphosphate + n Isopentenyl diphosphate <=> ditrans,polycis-Polyprenyl diphosphate + n Diphosphate (R05556, EC 2.5.1.87). Catalysed by ditrans,polycis-polyprenyl diphosphate synthase: DHDDS (102526646); dehydrodolichyl diphosphate syntase complex subunit NUS1: NUS1 (102533832).
trans,trans-Farnesyl diphosphate => all-trans-Decaprenyl diphosphate. trans,trans-Farnesyl diphosphate + 7 Isopentenyl diphosphate <=> all-trans-Decaprenyl diphosphate + 7 Diphosphate (R09249, EC 2.5.1.91). Catalysed by decaprenyl-diphosphate synthase subunit 1: PDSS1 (102541992); decaprenyl-diphosphate synthase subunit 2: PDSS2 (102528623).
trans,trans-Farnesyl diphosphate => S-Farnesyl protein. trans,trans-Farnesyl diphosphate + Protein-cysteine <=> S-Farnesyl protein + Diphosphate (R09844, EC 2.5.1.58). Catalysed by protein farnesyltransferase subunit beta: FNTB (102524798); protein farnesyltransferase/geranylgeranyltransferase type-1 subunit alpha: FNTA (102526086).
S-Farnesyl protein => Protein C-terminal S-farnesyl-L-cysteine. S-Farnesyl protein + H2O <=> Protein C-terminal S-farnesyl-L-cysteine + Peptide (R09845, EC 3.4.24.84). Catalysed by STE24 endopeptidase: ZMPSTE24 (102528928); intramembrane prenyl-peptidase: RCE1 (102540907).
Protein C-terminal S-farnesyl-L-cysteine => Protein C-terminal S-farnesyl-L-cysteine methyl ester. S-Adenosyl-L-methionine + Protein C-terminal S-farnesyl-L-cysteine <=> S-Adenosyl-L-homocysteine + Protein C-terminal S-farnesyl-L-cysteine methyl ester (R04496, EC 2.1.1.100). Catalysed by protein-S-isoprenylcysteine O-methyltransferase: ICMT (102541081).
Farnesylcysteine => 2-trans,6-trans-Farnesal. Farnesylcysteine + Oxygen + H2O <=> 2-trans,6-trans-Farnesal + L-Cysteine + Hydrogen peroxide (R09562, EC 1.8.3.5, 1.8.3.6). Catalysed by prenylcysteine oxidase / farnesylcysteine lyase: PCYOX1 (102546040).

## Modules complete in this genome
C10-C20 isoprenoid biosynthesis, non-plant eukaryotes (M00367)
C5 isoprenoid biosynthesis, mevalonate pathway (M00095)
